Fatty acid beta-oxidation in Deinococcus humi

Class: Lipid metabolism. Proteins placed by automatic annotation (unreviewed entries).

Member: 3-hydroxyacyl-CoA dehydrogenase (EC 1.1.1.35). Genes: HNQ08_001402 (A0A7W8JS91), HNQ08_000010 (A0A7W8JSM2)
  a (3S)-3-hydroxyacyl-CoA + NAD(+) = a 3-oxoacyl-CoA + NADH + H(+) [RHEA:22432]
